Pyrimidine biosynthesis in Dermabacter vaginalis AD1-86

Genome GCF_001678905.1 (Actinomycetota); 3 of 10 orthologous groups present.

- Adk, Adenylate kinase (COG0563; EC 2.7.4.3): DAD186_RS02670 (WP_065247401.1, 194 aa)
- PyrH, Uridylate kinase (COG0528; EC 2.7.4.22): DAD186_RS08200 (WP_065248248.1, 254 aa)
- Ndk, Nucleoside diphosphate kinase (COG0105; EC 2.7.4.6): DAD186_RS08330 (WP_065248271.1, 142 aa)
Not found in this genome: PyrB (COG0540), PyrC (COG0418), AllB (COG0044), PyrD (COG0167), PyrE (COG0461), PyrF (COG0284), PyrG (COG0504)
